Pathway: RNA polymerase - Thioalkalivibrio paradoxus
KEGG pathway tti03020
Organism: Thioalkalivibrio paradoxus (Prokaryotes > Bacteria > other Gammaproteobacteria > Thioalkalivibrio)
Derived from the reference map by orthology, which does not show that the pathway is active here.
Class: Genetic Information Processing > Transcription

Genes
rpoB (THITH_14325): DNA-directed RNA polymerase subunit beta [K03043; EC 2.7.7.6]
THITH_14320: DNA-directed RNA polymerase subunit beta' [K03046; EC 2.7.7.6]
THITH_14165: DNA-directed RNA polymerase subunit alpha [K03040; EC 2.7.7.6]
THITH_16930: DNA-directed RNA polymerase subunit omega [K03060; EC 2.7.7.6]
